Pathway: mRNA surveillance pathway - Globicephala melas (long-finned pilot whale)
KEGG pathway gmf03015
Organism: Globicephala melas (long-finned pilot whale) (Eukaryotes > Animals > Mammals > Artiodactyla)
Derived from the reference map by orthology, which does not show that the pathway is active here.
Class: Genetic Information Processing > Translation

[Interactions and regulation (reference wiring, genes placed by orthology)]
  NCBP1 binds NCBP2L/NCBP2 and UPF1.
  NUDT21 binds CPSF7/CPSF6.
  CLP1 binds PCF11.
  The complex of FIP1L1 + CPSF3 + CPSF2 + CPSF1 + CPSF4L/CPSF4 binds the complex of WDR33 + WDR82 + PPP1CA/PPP1CB/PPP1CC.
  SYMPK binds the complex of CSTF1 + CSTF2/CSTF2T + CSTF3.
  DAZAP1/MSI1/MSI2 binds PABPC1L group (PABPC1L, PABPC5, PABPC1, PABPC4, PABPC4L).
  ETF1 binds the complex of UPF1 + UPF2 + UPF3B/UPF3A.
  The complex of UPF1 + UPF2 + UPF3B/UPF3A binds GSPT1.
  GSPT1 binds PABPC1L group.
  SMG1 binds PPP2CB group (PPP2CB, PPP2CA, PPP2R1B, PPP2R1A, PPP2R2D, PPP2R2B, PPP2R2C, PPP2R2A, PPP2R3B, PPP2R3C, PPP2R3A, PPP2R5B, PPP2R5E, PPP2R5D, PPP2R5A, PPP2R5C) and SMG7.
  SMG1 activates UPF1 by phosphorylation and binding.
  SMG7 binds SMG5 and UPF1.
  SMG5 binds UPF1.
  PPP2CB group binds SMG5 and SMG6.
  SMG6 binds UPF1.
  HBS1L binds PELO.

[Genes]
  RNMT (115841995): mRNA (guanine-N7-)-methyltransferase [K00565; EC 2.1.1.56]
  ETF1 (115860070): peptide chain release factor subunit 1 [K03265]
  GSPT1 (115867655): peptide chain release factor subunit 3 [K03267]
  PPP2R1B (115842119): serine/threonine-protein phosphatase 2A regulatory subunit A [K03456]
  PPP2R1A (115847698): serine/threonine-protein phosphatase 2A regulatory subunit A [K03456]
  PPP2R2D (115839858): serine/threonine-protein phosphatase 2A regulatory subunit B [K04354]
  PPP2R2B (115844207): serine/threonine-protein phosphatase 2A regulatory subunit B [K04354]
  PPP2R2C (115846421): serine/threonine-protein phosphatase 2A regulatory subunit B [K04354]
  PPP2R2A (115864915): serine/threonine-protein phosphatase 2A regulatory subunit B [K04354]
  PPP2CB (115840112): (RefSeq) serine/threonine-protein phosphatase 2A catalytic subunit beta isoform [K04382; EC 3.1.3.16]
  PPP2CA (138842623): (RefSeq) serine/threonine-protein phosphatase 2A catalytic subunit alpha isoform [K04382; EC 3.1.3.16]
  SYMPK (115862275): symplekin [K06100]
  PPP1CA (115840460): serine/threonine-protein phosphatase PP1 catalytic subunit [K06269; EC 3.1.3.16]
  PPP1CB (115854172): serine/threonine-protein phosphatase PP1 catalytic subunit [K06269; EC 3.1.3.16]
  PPP1CC (115855278): serine/threonine-protein phosphatase PP1 catalytic subunit [K06269; EC 3.1.3.16]
  PELO (115866468): protein pelota [K06965]
  SMG1 (115847395): serine/threonine-protein kinase SMG1 [K08873; EC 2.7.11.1]
  SMG6 (115855969): protein SMG6 [K11124; EC 3.1.-.-]
  SMG5 (115844798): protein SMG5 [K11125]
  PPP2R3B (115842414): serine/threonine-protein phosphatase 2A regulatory subunit B'' [K11583]
  PPP2R3C (115852213): serine/threonine-protein phosphatase 2A regulatory subunit B'' [K11583]
  PPP2R3A (115862067): serine/threonine-protein phosphatase 2A regulatory subunit B'' [K11583]
  PPP2R5B (115840568): serine/threonine-protein phosphatase 2A regulatory subunit B' [K11584]
  PPP2R5E (115852377): serine/threonine-protein phosphatase 2A regulatory subunit B' [K11584]
  PPP2R5D (115860674): serine/threonine-protein phosphatase 2A regulatory subunit B' [K11584]
  PPP2R5A (115861822): serine/threonine-protein phosphatase 2A regulatory subunit B' [K11584]
  PPP2R5C (115867227): serine/threonine-protein phosphatase 2A regulatory subunit B' [K11584]
  DDX39B (115849409): ATP-dependent RNA helicase UAP56/SUB2 [K12812; EC 5.6.2.7]
  RBM8A (115859870): RNA-binding protein 8A [K12876]
  MAGOHB (115844412): protein mago nashi [K12877]
  MAGOH (115860430): protein mago nashi [K12877]
  ALYREF (115845353): THO complex subunit 4 [K12881]
  NCBP1 (115838661): nuclear cap-binding protein subunit 1 [K12882]
  NCBP2L (115841662): nuclear cap-binding protein subunit 2 [K12883]
  NCBP2 (115855134): nuclear cap-binding protein subunit 2 [K12883]
  EIF4A3 (115842708): ATP-dependent RNA helicase [K13025; EC 5.6.2.7]
  FUS (115861236): RNA-binding protein FUS [K13098]
  PNN (115852231): pinin [K13114]
  PABPC1L (115845540): polyadenylate-binding protein [K13126]
  PABPC5 (115849357): polyadenylate-binding protein [K13126]
  PABPC1 (115856609): polyadenylate-binding protein [K13126]
  PABPC4 (115859376): polyadenylate-binding protein [K13126]
  PABPC4L (115863742): polyadenylate-binding protein [K13126]
  SRRM1 (115862445): serine/arginine repetitive matrix protein 1 [K13171]
  RNGTT (115854834): mRNA-capping enzyme [K13917; EC 2.7.7.50, 3.6.1.74]
  NXT2 (115841633): NTF2-related export protein 1/2 [K14285]
  NXT1 (115861557): NTF2-related export protein 1/2 [K14285]
  PYM1 (115858623): partner of Y14 and mago [K14294]
  CASC3 (115843612): protein CASC3 [K14323]
  SAP18 (115866809): histone deacetylase complex subunit SAP18 [K14324]
  RNPS1 (115848172): RNA-binding protein with serine-rich domain 1 [K14325]
  115851931: RNA-binding protein with serine-rich domain 1 [K14325]
  UPF1 (115865349): regulator of nonsense transcripts 1 [K14326; EC 5.6.2.5, 5.6.2.3]
  UPF2 (115842236): regulator of nonsense transcripts 2 [K14327]
  UPF3B (115848965): regulator of nonsense transcripts 3 [K14328]
  UPF3A (115853314): regulator of nonsense transcripts 3 [K14328]
  PAPOLB (115847108): poly(A) polymerase [K14376; EC 2.7.7.19]
  PAPOLG (115863988): poly(A) polymerase [K14376; EC 2.7.7.19]
  PAPOLA (115867258): poly(A) polymerase [K14376; EC 2.7.7.19]
  PABPN1L (115848630): polyadenylate-binding protein 2 [K14396]
  PABPN1 (115852125): polyadenylate-binding protein 2 [K14396]
  NUDT21 (115847870): cleavage and polyadenylation specificity factor subunit 5 [K14397]
  CPSF7 (115840667): cleavage and polyadenylation specificity factor subunit 6/7 [K14398]
  CPSF6 (115858471): cleavage and polyadenylation specificity factor subunit 6/7 [K14398]
  CLP1 (115857430): polyribonucleotide 5'-hydroxyl-kinase [K14399; EC 2.7.1.78]
  PCF11 (115841717): pre-mRNA cleavage complex 2 protein Pcf11 [K14400]
  CPSF1 (115863309): cleavage and polyadenylation specificity factor subunit 1 [K14401]
  CPSF2 (115867313): cleavage and polyadenylation specificity factor subunit 2 [K14402]
  CPSF3 (115846100): cleavage and polyadenylation specificity factor subunit 3 [K14403; EC 3.1.27.-]
  CPSF4L (115842787): cleavage and polyadenylation specificity factor subunit 4 [K14404]
  CPSF4 (115846808): cleavage and polyadenylation specificity factor subunit 4 [K14404]
  FIP1L1 (115865634): pre-mRNA 3'-end-processing factor FIP1 [K14405]
  CSTF1 (115843265): cleavage stimulation factor subunit 1 [K14406]
  CSTF2 (115843948): cleavage stimulation factor subunit 2 [K14407]
  CSTF2T (115857721): cleavage stimulation factor subunit 2 [K14407]
  CSTF3 (115857580): cleavage stimulation factor subunit 3 [K14408]
  SMG7 (115848420): protein SMG7 [K14409]
  DAZAP1 (115846656): RNA-binding protein Musashi [K14411]
  MSI1 (115855363): RNA-binding protein Musashi [K14411]
  MSI2 (115866319): RNA-binding protein Musashi [K14411]
  HBS1L (115851420): elongation factor 1 alpha-like protein [K14416]
  WDR82 (115858946): COMPASS component SWD2 [K14962]
  WDR33 (115843883): polyadenylation factor subunit 2 [K15542]
  GLE1 (115854419): nucleoporin GLE1 [K18723]
  TARDBP (115864662): TAR DNA-binding protein 43 [K23600]
